A KEGG organism pathway
Organism: Blautia hydrogenotrophica (Prokaryotes > Bacteria > Clostridia > Blautia)
Derived from the reference map by orthology, which does not show that the pathway is active here.

## Reaction sequence 1
1. Acetyl-[acyl-carrier protein] + Malonyl-[acyl-carrier protein] => Acetoacetyl-[acp]. Acetyl-[acyl-carrier protein] + Malonyl-[acyl-carrier protein] <=> Acetoacetyl-[acp] + CO2 + Acyl-carrier protein (R04355, EC 2.3.1.179). Catalysed by 3-oxoacyl-[acyl-carrier-protein] synthase II: fabF (BLHYD_20900).
2. Acetoacetyl-[acp] <=> (3R)-3-Hydroxybutanoyl-[acyl-carrier protein]. (3R)-3-Hydroxybutanoyl-[acyl-carrier protein] + NADP+ <=> Acetoacetyl-[acp] + NADPH + H+ (R04533, EC 1.1.1.100). Catalysed by 3-oxoacyl-[acyl-carrier protein] reductase: fabG (BLHYD_20910).
3. (3R)-3-Hydroxybutanoyl-[acyl-carrier protein] <=> But-2-enoyl-[acyl-carrier protein]. (3R)-3-Hydroxybutanoyl-[acyl-carrier protein] <=> But-2-enoyl-[acyl-carrier protein] + H2O (R04428, EC 4.2.1.59). Catalysed by 3-hydroxyacyl-[acyl-carrier-protein] dehydratase: fabZ (BLHYD_20880).
4. But-2-enoyl-[acyl-carrier protein] <=> Butyryl-[acp]. Butyryl-[acp] + NAD+ <=> But-2-enoyl-[acyl-carrier protein] + NADH + H+ (R04429, EC 1.3.1.9). Catalysed by enoyl-[acyl-carrier protein] reductase / trans-2-enoyl-CoA reductase (NAD+): fabV (BLHYD_13650).
5. Butyryl-[acp] + Malonyl-[acyl-carrier protein] => 3-Oxohexanoyl-[acp]. Butyryl-[acp] + Malonyl-[acyl-carrier protein] <=> 3-Oxohexanoyl-[acp] + CO2 + Acyl-carrier protein (R04952, EC 2.3.1.179). Catalysed by 3-oxoacyl-[acyl-carrier-protein] synthase II: fabF.
6. 3-Oxohexanoyl-[acp] <=> (3R)-3-Hydroxyhexanoyl-[acyl-carrier protein]. (3R)-3-Hydroxyhexanoyl-[acyl-carrier protein] + NADP+ <=> 3-Oxohexanoyl-[acp] + NADPH + H+ (R04953, EC 1.1.1.100). Catalysed by 3-oxoacyl-[acyl-carrier protein] reductase: fabG.
7. (3R)-3-Hydroxyhexanoyl-[acyl-carrier protein] <=> trans-Hex-2-enoyl-[acp]. (3R)-3-Hydroxyhexanoyl-[acyl-carrier protein] <=> trans-Hex-2-enoyl-[acp] + H2O (R04954, EC 4.2.1.59). Catalysed by 3-hydroxyacyl-[acyl-carrier-protein] dehydratase: fabZ.
8. trans-Hex-2-enoyl-[acp] <=> Hexanoyl-[acp]. Hexanoyl-[acp] + NAD+ <=> trans-Hex-2-enoyl-[acp] + NADH + H+ (R04955, EC 1.3.1.9). Catalysed by enoyl-[acyl-carrier protein] reductase / trans-2-enoyl-CoA reductase (NAD+): fabV.
9. Hexanoyl-[acp] + Malonyl-[acyl-carrier protein] => 3-Oxooctanoyl-[acp]. Hexanoyl-[acp] + Malonyl-[acyl-carrier protein] <=> 3-Oxooctanoyl-[acp] + CO2 + Acyl-carrier protein (R04957, EC 2.3.1.179). Catalysed by 3-oxoacyl-[acyl-carrier-protein] synthase II: fabF.
10. 3-Oxooctanoyl-[acp] <=> (3R)-3-Hydroxyoctanoyl-[acyl-carrier protein]. (3R)-3-Hydroxyoctanoyl-[acyl-carrier protein] + NADP+ <=> 3-Oxooctanoyl-[acp] + NADPH + H+ (R04536, EC 1.1.1.100). Catalysed by 3-oxoacyl-[acyl-carrier protein] reductase: fabG.
11. (3R)-3-Hydroxyoctanoyl-[acyl-carrier protein] <=> trans-Oct-2-enoyl-[acp]. (3R)-3-Hydroxyoctanoyl-[acyl-carrier protein] <=> trans-Oct-2-enoyl-[acp] + H2O (R04537, EC 4.2.1.59). Catalysed by 3-hydroxyacyl-[acyl-carrier-protein] dehydratase: fabZ.
12. trans-Oct-2-enoyl-[acp] <=> Octanoyl-[acp]. Octanoyl-[acp] + NAD+ <=> trans-Oct-2-enoyl-[acp] + NADH + H+ (R04958, EC 1.3.1.9). Catalysed by enoyl-[acyl-carrier protein] reductase / trans-2-enoyl-CoA reductase (NAD+): fabV.
13. Octanoyl-[acp] + Malonyl-[acyl-carrier protein] => 3-Oxodecanoyl-[acp]. Octanoyl-[acp] + Malonyl-[acyl-carrier protein] <=> 3-Oxodecanoyl-[acp] + CO2 + Acyl-carrier protein (R04960, EC 2.3.1.179). Catalysed by 3-oxoacyl-[acyl-carrier-protein] synthase II: fabF.
14. 3-Oxodecanoyl-[acp] <=> (3R)-3-Hydroxydecanoyl-[acyl-carrier protein]. (3R)-3-Hydroxydecanoyl-[acyl-carrier protein] + NADP+ <=> 3-Oxodecanoyl-[acp] + NADPH (R04534, EC 1.1.1.100). Catalysed by 3-oxoacyl-[acyl-carrier protein] reductase: fabG.
15. (3R)-3-Hydroxydecanoyl-[acyl-carrier protein] <=> trans-Dec-2-enoyl-[acp]. (3R)-3-Hydroxydecanoyl-[acyl-carrier protein] <=> trans-Dec-2-enoyl-[acp] + H2O (R04535, EC 4.2.1.59). Catalysed by 3-hydroxyacyl-[acyl-carrier-protein] dehydratase: fabZ.
16. trans-Dec-2-enoyl-[acp] <=> Decanoyl-[acp]. Decanoyl-[acp] + NAD+ <=> trans-Dec-2-enoyl-[acp] + NADH + H+ (R04961, EC 1.3.1.9). Catalysed by enoyl-[acyl-carrier protein] reductase / trans-2-enoyl-CoA reductase (NAD+): fabV.
17. Decanoyl-[acp] + Malonyl-[acyl-carrier protein] => 3-Oxododecanoyl-[acp]. Decanoyl-[acp] + Malonyl-[acyl-carrier protein] <=> 3-Oxododecanoyl-[acp] + CO2 + Acyl-carrier protein (R04963, EC 2.3.1.179). Catalysed by 3-oxoacyl-[acyl-carrier-protein] synthase II: fabF.
18. 3-Oxododecanoyl-[acp] <=> (3R)-3-Hydroxydodecanoyl-[acyl-carrier protein]. (3R)-3-Hydroxydodecanoyl-[acyl-carrier protein] + NADP+ <=> 3-Oxododecanoyl-[acp] + NADPH + H+ (R04964, EC 1.1.1.100). Catalysed by 3-oxoacyl-[acyl-carrier protein] reductase: fabG.
19. (3R)-3-Hydroxydodecanoyl-[acyl-carrier protein] <=> trans-Dodec-2-enoyl-[acp]. (3R)-3-Hydroxydodecanoyl-[acyl-carrier protein] <=> trans-Dodec-2-enoyl-[acp] + H2O (R04965, EC 4.2.1.59). Catalysed by 3-hydroxyacyl-[acyl-carrier-protein] dehydratase: fabZ.
20. trans-Dodec-2-enoyl-[acp] <=> Dodecanoyl-[acyl-carrier protein]. Dodecanoyl-[acyl-carrier protein] + NAD+ <=> trans-Dodec-2-enoyl-[acp] + NADH + H+ (R04724, EC 1.3.1.9). Catalysed by enoyl-[acyl-carrier protein] reductase / trans-2-enoyl-CoA reductase (NAD+): fabV.
21. Dodecanoyl-[acyl-carrier protein] + Malonyl-[acyl-carrier protein] => 3-Oxotetradecanoyl-[acp]. Dodecanoyl-[acyl-carrier protein] + Malonyl-[acyl-carrier protein] <=> 3-Oxotetradecanoyl-[acp] + CO2 + Acyl-carrier protein (R04726, EC 2.3.1.179). Catalysed by 3-oxoacyl-[acyl-carrier-protein] synthase II: fabF.
22. 3-Oxotetradecanoyl-[acp] <=> (3R)-3-Hydroxytetradecanoyl-[acyl-carrier protein]. (3R)-3-Hydroxytetradecanoyl-[acyl-carrier protein] + NADP+ <=> 3-Oxotetradecanoyl-[acp] + NADPH + H+ (R04566, EC 1.1.1.100). Catalysed by 3-oxoacyl-[acyl-carrier protein] reductase: fabG.
23. (3R)-3-Hydroxytetradecanoyl-[acyl-carrier protein] <=> trans-Tetradec-2-enoyl-[acp]. (3R)-3-Hydroxytetradecanoyl-[acyl-carrier protein] <=> trans-Tetradec-2-enoyl-[acp] + H2O (R04568, EC 4.2.1.59). Catalysed by 3-hydroxyacyl-[acyl-carrier-protein] dehydratase: fabZ.
24. trans-Tetradec-2-enoyl-[acp] <=> Tetradecanoyl-[acp]. Tetradecanoyl-[acp] + NAD+ <=> trans-Tetradec-2-enoyl-[acp] + NADH + H+ (R04966, EC 1.3.1.9). Catalysed by enoyl-[acyl-carrier protein] reductase / trans-2-enoyl-CoA reductase (NAD+): fabV.
25. Tetradecanoyl-[acp] + Malonyl-[acyl-carrier protein] => 3-Oxohexadecanoyl-[acp]. Tetradecanoyl-[acp] + Malonyl-[acyl-carrier protein] <=> 3-Oxohexadecanoyl-[acp] + CO2 + Acyl-carrier protein (R04968, EC 2.3.1.179). Catalysed by 3-oxoacyl-[acyl-carrier-protein] synthase II: fabF.
26. 3-Oxohexadecanoyl-[acp] <=> (3R)-3-Hydroxypalmitoyl-[acyl-carrier protein]. (3R)-3-Hydroxypalmitoyl-[acyl-carrier protein] + NADP+ <=> 3-Oxohexadecanoyl-[acp] + NADPH + H+ (R04543, EC 1.1.1.100). Catalysed by 3-oxoacyl-[acyl-carrier protein] reductase: fabG.
27. (3R)-3-Hydroxypalmitoyl-[acyl-carrier protein] <=> trans-Hexadec-2-enoyl-[acp]. (3R)-3-Hydroxypalmitoyl-[acyl-carrier protein] <=> trans-Hexadec-2-enoyl-[acp] + H2O (R04544, EC 4.2.1.59). Catalysed by 3-hydroxyacyl-[acyl-carrier-protein] dehydratase: fabZ.
28. trans-Hexadec-2-enoyl-[acp] <=> Hexadecanoyl-[acp]. Hexadecanoyl-[acp] + NAD+ <=> trans-Hexadec-2-enoyl-[acp] + NADH + H+ (R04969, EC 1.3.1.9). Catalysed by enoyl-[acyl-carrier protein] reductase / trans-2-enoyl-CoA reductase (NAD+): fabV.

## Reaction sequence 2 (genes listed for only part of it)
1. Acetyl-CoA <=> Malonyl-CoA. ATP + Acetyl-CoA + HCO3- <=> ADP + Orthophosphate + Malonyl-CoA (R00742, EC 6.4.1.2). Catalysed by acetyl-CoA carboxylase, biotin carboxylase subunit: accC_1 (BLHYD_20870), accC_2 (BLHYD_26820); acetyl-CoA carboxylase biotin carboxyl carrier protein: accB_1 (BLHYD_20890), accB_2 (BLHYD_26830).
2. Malonyl-CoA => Malonyl-[acyl-carrier protein]. Malonyl-CoA + Acyl-carrier protein <=> CoA + Malonyl-[acyl-carrier protein] (R01626, EC 2.3.1.39). Catalysed by [acyl-carrier-protein] S-malonyltransferase: fabD (BLHYD_20920).
3. From the substrate of step 1: Acetyl-CoA => Acetyl-[acyl-carrier protein]. Reaction R01624. No gene is listed for this step.
4. Acetyl-[acyl-carrier protein] + Malonyl-[acyl-carrier protein] => Acetoacetyl-[acp]. Reaction R04355 (fabF), as in step 1 of reaction sequence 1.
Alternative to steps 3-4: Acetyl-CoA + Malonyl-[acyl-carrier protein] => Acetoacetyl-[acp]. Acetyl-CoA + Malonyl-[acyl-carrier protein] <=> Acetoacetyl-[acp] + CoA + CO2 (R10707, EC 2.3.1.180). Catalysed by 3-oxoacyl-[acyl-carrier-protein] synthase III: fabH (BLHYD_13190).

## Further reactions
Acyl-[acyl-carrier protein] + Malonyl-[acyl-carrier protein] => 3-Oxoacyl-[acyl-carrier protein]. Acyl-[acyl-carrier protein] + Malonyl-[acyl-carrier protein] <=> 3-Oxoacyl-[acyl-carrier protein] + CO2 + Acyl-carrier protein (R02768, EC 2.3.1.179). Catalysed by 3-oxoacyl-[acyl-carrier-protein] synthase II: fabF.
3-Oxoacyl-[acyl-carrier protein] <=> (3R)-3-Hydroxyacyl-[acyl-carrier protein]. (3R)-3-Hydroxyacyl-[acyl-carrier protein] + NADP+ <=> 3-Oxoacyl-[acyl-carrier protein] + NADPH + H+ (R02767, EC 1.1.1.100). Catalysed by 3-oxoacyl-[acyl-carrier protein] reductase: fabG.
(3R)-3-Hydroxyacyl-[acyl-carrier protein] <=> trans-2,3-Dehydroacyl-[acyl-carrier protein]. (3R)-3-Hydroxyacyl-[acyl-carrier protein] <=> trans-2,3-Dehydroacyl-[acyl-carrier protein] + H2O (R10208, EC 4.2.1.59). Catalysed by 3-hydroxyacyl-[acyl-carrier-protein] dehydratase: fabZ.
trans-2,3-Dehydroacyl-[acyl-carrier protein] <=> Acyl-[acyl-carrier protein]. Acyl-[acyl-carrier protein] + NAD+ <=> trans-2,3-Dehydroacyl-[acyl-carrier protein] + NADH + H+ (R01403, EC 1.3.1.9). Catalysed by enoyl-[acyl-carrier protein] reductase / trans-2-enoyl-CoA reductase (NAD+): fabV.
Hexadecanoyl-[acp] + Malonyl-[acyl-carrier protein] => 3-Oxostearoyl-[acp]. Hexadecanoyl-[acp] + Malonyl-[acyl-carrier protein] <=> 3-Oxostearoyl-[acp] + Acyl-carrier protein + CO2 (R07762, EC 2.3.1.179). Catalysed by 3-oxoacyl-[acyl-carrier-protein] synthase II: fabF.
3-Oxostearoyl-[acp] <=> (3R)-3-Hydroxyoctadecanoyl-[acyl-carrier protein]. 3-Oxostearoyl-[acp] + NADPH + H+ <=> (3R)-3-Hydroxyoctadecanoyl-[acyl-carrier protein] + NADP+ (R07763, EC 1.1.1.100). Catalysed by 3-oxoacyl-[acyl-carrier protein] reductase: fabG.
(3R)-3-Hydroxyoctadecanoyl-[acyl-carrier protein] <=> (2E)-Octadecenoyl-[acp]. (3R)-3-Hydroxyoctadecanoyl-[acyl-carrier protein] <=> (2E)-Octadecenoyl-[acp] + H2O (R07764, EC 2.3.1.-, 4.2.1.-). Catalysed by 3-hydroxyacyl-[acyl-carrier-protein] dehydratase: fabZ.

## Other genes on the map
acpP_1 (BLHYD_14980): Acyl carrier protein [K02078]
acpP_2 (BLHYD_20930): Acyl carrier protein [K02078]

Name of this pathway: Fatty acid biosynthesis - Blautia hydrogenotrophica
KEGG pathway bhv00061
Class: Metabolism > Lipid metabolism

## Modules complete in this genome
Fatty acid biosynthesis, elongation (M00083)
